One subsystem of EMBL GEMs Algoriphagus machipongonensis PR1, a genome-scale metabolic model of Algoriphagus machipongonensis PR1: 6 reactions and 7 genes.
The model file names no subsystems; reactions are grouped by the subsystem or pathway that their identifiers have in BiGG, VMH, KEGG or MetaCyc, so a group may be only a fragment of its pathway.

reaction | equation | compartment | EC | gene rule | PMID
Glutamine synthetase | ATP + L-Glutamate + Ammonium => ADP + L-Glutamine + H+ + Phosphate | cytosol | 6.3.1.2 | WP_008201814.1 | -
Glutaminase | L-Glutamine + H2O => L-Glutamate + Ammonium | cytosol | 6.3.5.5 | WP_008199456.1 | -
Glutamate Decarboxylase | L-Glutamate + H+ => 4-Aminobutanoate + CO2 | cytosol | 4.1.1.15 | WP_008201221.1 | -
Glutamate dehydrogenase  NAD | L-Glutamate + H2O + Nicotinamide adenine dinucleotide => 2-Oxoglutarate + H+ + Nicotinamide adenine dinucleotide - reduced + Ammonium | cytosol | 1.4.1.4 | WP_008198551.1 | -
Glutamate dehydrogenase (NADP) | L-Glutamate + H2O + Nicotinamide adenine dinucleotide phosphate <=> 2-Oxoglutarate + H+ + Nicotinamide adenine dinucleotide phosphate - reduced + Ammonium | cytosol | 1.4.1.4 | WP_008197640.1 | -
Glutamate synthase (NADPH) | 2-Oxoglutarate + L-Glutamine + H+ + Nicotinamide adenine dinucleotide phosphate - reduced => 2 L-Glutamate + Nicotinamide adenine dinucleotide phosphate | cytosol | 1.4.1.13 | WP_008197982.1 and WP_008197983.1 | -

Genes: WP_008201814.1, WP_008201221.1, WP_008198551.1, WP_008197640.1, WP_008199456.1, WP_008197982.1, WP_008197983.1

Subsystem: Glutamate metabolism